Pyrimidine metabolism in Desulfonatronum lacustre DSM 10312
Subsystem of EMBL GEMs Desulfonatronum lacustre DSM 10312, a genome-scale metabolic model of Desulfonatronum lacustre DSM 10312. It holds 3 reactions and 3 genes.
The model file names no subsystems; reactions are grouped by the subsystem or pathway that their identifiers have in BiGG, VMH, KEGG or MetaCyc, so a group may be only a fragment of its pathway.

1. DCMP deaminase, EC 3.5.4.12
   DCMP + H+ + H2O <-> DUMP + Ammonium  (cytosol)
   Genes: WP_035261146.1

2. Nucleoside-triphosphatase (UTP), EC 3.6.1.5
   H2O + UTP -> H+ + Phosphate + UDP  (cytosol)
   Genes: WP_084032120.1

3. Pyruvate kinase(5), EC 2.7.1.40
   H+ + IDP + Phosphoenolpyruvate -> ITP + Pyruvate  (cytosol)
   Genes: WP_028573351.1

Genes: WP_035261146.1, WP_084032120.1, WP_028573351.1